Pentose phosphate pathway - Burkholderia pseudomallei 1710b
KEGG pathway bpm00030
Organism: Burkholderia pseudomallei 1710b (Prokaryotes > Bacteria > Betaproteobacteria > Burkholderia)
Projected from a reference pathway through KEGG orthologs, so not all of it need apply to this organism.
Class: Metabolism > Carbohydrate metabolism

Pentose phosphate pathway (Pentose phosphate cycle) (module M00004, complete in this genome):
1) beta-D-Glucose 6-phosphate => D-Glucono-1,5-lactone 6-phosphate. beta-D-Glucose 6-phosphate + NADP+ <=> D-Glucono-1,5-lactone 6-phosphate + NADPH + H+ (R02736, EC 1.1.1.363, 1.1.1.49). Catalysed by glucose-6-phosphate 1-dehydrogenase: zwf (BURPS1710b_3087). Alternatively: beta-D-Glucose 6-phosphate + NAD+ <=> D-Glucono-1,5-lactone 6-phosphate + NADH + H+ (R10907, EC 1.1.1.363). Catalysed by glucose-6-phosphate 1-dehydrogenase: zwf.
2) D-Glucono-1,5-lactone 6-phosphate => 6-Phospho-D-gluconate. D-Glucono-1,5-lactone 6-phosphate + H2O <=> 6-Phospho-D-gluconate (R02035, EC 3.1.1.31). Catalysed by 6-phosphogluconolactonase: pgl (BURPS1710b_3089); 6-phosphogluconolactonase: BURPS1710b_1341.
3) 6-Phospho-D-gluconate => D-Ribulose 5-phosphate. 6-Phospho-D-gluconate + NADP+ <=> D-Ribulose 5-phosphate + CO2 + NADPH + H+ (R01528, EC 1.1.1.44). Catalysed by 6-phosphogluconate dehydrogenase: gnd (BURPS1710b_A0828). Alternatively: 6-Phospho-D-gluconate + NAD+ <=> D-Ribulose 5-phosphate + CO2 + NADH + H+ (R10221, EC 1.1.1.343). Catalysed by 6-phosphogluconate dehydrogenase: gnd.
4) D-Ribulose 5-phosphate <=> D-Xylulose 5-phosphate (R01529, EC 5.1.3.1). Catalysed by ribulose-phosphate 3-epimerase: rpe (BURPS1710b_3573).
5) From the product of step 3: D-Ribulose 5-phosphate <=> D-Ribose 5-phosphate. D-Ribose 5-phosphate <=> D-Ribulose 5-phosphate (R01056, EC 5.3.1.6). Catalysed by ribose 5-phosphate isomerase A: rpiA (BURPS1710b_1973); ribose 5-phosphate isomerase B: rpiB (BURPS1710b_A1791).
6) D-Ribose 5-phosphate + D-Xylulose 5-phosphate <=> Sedoheptulose 7-phosphate + D-Glyceraldehyde 3-phosphate. Sedoheptulose 7-phosphate + D-Glyceraldehyde 3-phosphate <=> D-Ribose 5-phosphate + D-Xylulose 5-phosphate (R01641, EC 2.2.1.1). Catalysed by transketolase: BURPS1710b_2655, tkt3 (BURPS1710b_2656), tkt (BURPS1710b_3467).
7) Sedoheptulose 7-phosphate + D-Glyceraldehyde 3-phosphate <=> D-Erythrose 4-phosphate + D-Fructose 6-phosphate (R08575, EC 2.2.1.2). Catalysed by transaldolase: tal (BURPS1710b_1326).
8) D-Erythrose 4-phosphate + D-Xylulose 5-phosphate <=> D-Fructose 6-phosphate + D-Glyceraldehyde 3-phosphate. D-Fructose 6-phosphate + D-Glyceraldehyde 3-phosphate <=> D-Erythrose 4-phosphate + D-Xylulose 5-phosphate (R01067, EC 2.2.1.1). Catalysed by transketolase: BURPS1710b_2655, tkt3, tkt.
9) D-Fructose 6-phosphate <=> alpha-D-Glucose 6-phosphate. alpha-D-Glucose 6-phosphate <=> D-Fructose 6-phosphate (R13199, EC 5.3.1.9). Catalysed by glucose-6-phosphate isomerase: pgi (BURPS1710b_2466).
10) alpha-D-Glucose 6-phosphate <=> beta-D-Glucose 6-phosphate (R02739, EC 5.3.1.9). Catalysed by glucose-6-phosphate isomerase: pgi.

Entner-Doudoroff pathway, glucose-6P => glyceraldehyde-3P + pyruvate (module M00008, complete in this genome):
1) beta-D-Glucose 6-phosphate => D-Glucono-1,5-lactone 6-phosphate. Reaction R02736 (zwf), as in step 1 of module M00004.
2) D-Glucono-1,5-lactone 6-phosphate => 6-Phospho-D-gluconate. Reaction R02035 (pgl, BURPS1710b_1341), as in step 2 of module M00004.
3) 6-Phospho-D-gluconate => 2-Dehydro-3-deoxy-6-phospho-D-gluconate. 6-Phospho-D-gluconate <=> 2-Dehydro-3-deoxy-6-phospho-D-gluconate + H2O (R02036, EC 4.2.1.12). Catalysed by phosphogluconate dehydratase: edd (BURPS1710b_3442).
4) 2-Dehydro-3-deoxy-6-phospho-D-gluconate <=> D-Glyceraldehyde 3-phosphate + Pyruvate (R05605, EC 4.1.2.14). Catalysed by 2-dehydro-3-deoxyphosphogluconate aldolase / (4S)-4-hydroxy-2-oxoglutarate aldolase: BURPS1710b_3441.

Formaldehyde assimilation, ribulose monophosphate pathway (module M00345, partly present):
1) D-Ribulose 5-phosphate + Formaldehyde <=> D-arabino-Hex-3-ulose 6-phosphate. Reaction R05338. No gene is listed for this step.
2) D-arabino-Hex-3-ulose 6-phosphate <=> D-Fructose 6-phosphate. Reaction R05339. No gene is listed for this step.
3) D-Fructose 6-phosphate => D-Fructose 1,6-bisphosphate. ATP + D-Fructose 6-phosphate <=> ADP + D-Fructose 1,6-bisphosphate (R00756, EC 2.7.1.11). Catalysed by 6-phosphofructokinase 2: pfk (BURPS1710b_A1061).
4) D-Fructose 1,6-bisphosphate <=> D-Glyceraldehyde 3-phosphate. D-Fructose 1,6-bisphosphate <=> Glycerone phosphate + D-Glyceraldehyde 3-phosphate (R01068, EC 4.1.2.13). Catalysed by fructose-bisphosphate aldolase, class II: fba (BURPS1710b_0997).

Further reactions:
* D-Ribose 5-phosphate <=> 5-Phospho-alpha-D-ribose 1-diphosphate. ATP + D-Ribose 5-phosphate <=> AMP + 5-Phospho-alpha-D-ribose 1-diphosphate (R01049, EC 2.7.6.1). Catalysed by ribose-phosphate pyrophosphokinase: prsA (BURPS1710b_0753).
* 2-Dehydro-3-deoxy-D-gluconate => 2-Dehydro-3-deoxy-6-phospho-D-gluconate. ATP + 2-Dehydro-3-deoxy-D-gluconate <=> ADP + 2-Dehydro-3-deoxy-6-phospho-D-gluconate (R01541, EC 2.7.1.45). Catalysed by 2-dehydro-3-deoxygluconokinase: kdgK (BURPS1710b_2288), BURPS1710b_2326.
* D-Fructose 1,6-bisphosphate => D-Fructose 6-phosphate. D-Fructose 1,6-bisphosphate + H2O <=> D-Fructose 6-phosphate + Orthophosphate (R00762, EC 3.1.3.11). Catalysed by fructose-1,6-bisphosphatase I: fbp (BURPS1710b_3031).
* alpha-D-Glucose 6-phosphate <=> beta-D-Fructose 6-phosphate (R02740, EC 5.3.1.9). Catalysed by glucose-6-phosphate isomerase: pgi.
* D-Gluconic acid => 6-Phospho-D-gluconate. ATP + D-Gluconic acid <=> ADP + 6-Phospho-D-gluconate (R01737, EC 2.7.1.12). Catalysed by gluconokinase: aroK (BURPS1710b_3439).
* D-Gluconic acid <=> 2-Keto-D-gluconic acid. D-Gluconic acid + NADP+ <=> 2-Keto-D-gluconic acid + NADPH + H+ (R01739, EC 1.1.1.215). Catalysed by glyoxylate/hydroxypyruvate/2-ketogluconate reductase: tkrA (BURPS1710b_2286), BURPS1710b_2926.
* D-Glucose => D-Glucono-1,5-lactone. D-Glucose + Quinone <=> D-Glucono-1,5-lactone + Hydroquinone (R00305, EC 1.1.5.9). Catalysed by glucose dehydrogenase: BURPS1710b_A2589.
* D-Glucono-1,5-lactone => D-Gluconic acid. D-Glucono-1,5-lactone + H2O <=> D-Gluconic acid (R01519, EC 3.1.1.17). Catalysed by gluconolactonase: BURPS1710b_A1542.
* D-Ribose <=> D-Ribose 5-phosphate. ATP + D-Ribose <=> ADP + D-Ribose 5-phosphate (R01051, EC 2.7.1.15). Catalysed by ribokinase: rbsK (BURPS1710b_2023).
* alpha-D-Ribose 1-phosphate <=> D-Ribose 5-phosphate (R01057, EC 5.4.2.2). Catalysed by phosphomannomutase / phosphoglucomutase: BURPS1710b_3143.
* 2-Deoxy-D-ribose 5-phosphate <=> D-Glyceraldehyde 3-phosphate. 2-Deoxy-D-ribose 5-phosphate <=> D-Glyceraldehyde 3-phosphate + Acetaldehyde (R01066, EC 4.1.2.4). Catalysed by deoxyribose-phosphate aldolase: deoC (BURPS1710b_A1068).
* Deoxyribose <=> 2-Deoxy-D-ribose 5-phosphate. 2-Deoxy-D-ribose 5-phosphate + ADP <=> Deoxyribose + ATP (R02750, EC 2.7.1.15, 2.7.1.229). Catalysed by ribokinase: rbsK; deoxyribokinase: rbsK (BURPS1710b_A2451).
* D-Ribose 1,5-bisphosphate => 5-Phospho-alpha-D-ribose 1-diphosphate. D-Ribose 1,5-bisphosphate + ATP <=> 5-Phospho-alpha-D-ribose 1-diphosphate + ADP (R06836, EC 2.7.4.23). Catalysed by ribose 1,5-bisphosphokinase: phnN (BURPS1710b_3359).

Modules complete in this genome:
* Pentose phosphate pathway (Pentose phosphate cycle) (M00004)
* PRPP biosynthesis, ribose-5P => PRPP (M00005)
* Pentose phosphate pathway, oxidative phase, glucose-6P => ribulose-5P (M00006)
* Pentose phosphate pathway, non-oxidative phase, fructose-6P => ribose-5P (M00007)
* Entner-Doudoroff pathway, glucose-6P => glyceraldehyde-3P + pyruvate (M00008)
